One subsystem of AGORA2 Providencia burhodogranariea DSM 19968, a genome-scale metabolic model of Providencia burhodogranariea DSM 19968, version 2.01: 11 reactions and 10 genes.
Reactions are grouped by the subsystem they have in other AGORA2 strains.

reaction | equation | compartment | EC | gene rule | PMID
arabinose-5-phosphate isomerase | D-ribulose 5-phosphate(2-) ⇌ D-Arabinose 5-phosphate | cytoplasm | 5.3.1.13 | OOA_RS13085 | -
D-arabitol dehydrogenase | D-Arabitol + NAD+ ⇌ H+ + NADH + D-xylulose | cytoplasm | 1.1.1.11 | OOA_RS07515 | -
L-arabinitol:NADP oxidoreductase | L-arabinitol + NADP+ ⇌ L-arabinose + H+ + NADPH | cytoplasm | 1.1.1.21 | OOA_RS04120 | -
L-arabinose isomerase | L-arabinose ⇌ L-Ribulose | cytoplasm | 5.3.1.4 | OOA_RS15625 | -
glucuronate isomerase (D-glucuronate) | D-glucuronate ⇌ D-Fructuronate | cytoplasm | 5.3.1.12 | OOA_RS09710 | -
Mannonate oxidoreductase | D-Mannonate + NAD+ ⇌ D-Fructuronate + H+ + NADH | cytoplasm | 1.1.1.57 | OOA_RS09715 | -
glucuronate isomerase (D-galacturonate) | D-Galacturonate ⇌ D-Tagaturonate | cytoplasm | 5.3.1.12 | OOA_RS09710 | -
D-mannonate hydrolyase | D-Mannonate → 2-Dehydro-3-deoxy-D-gluconate + H2O | cytoplasm | 4.2.1.8 | OOA_RS09720 | -
2-dehydro-3-deoxygluconokinase | 2-Dehydro-3-deoxy-D-gluconate + ATP → 2-Dehydro-3-deoxy-D-gluconate 6-phosphate + ADP + H+ | cytoplasm | 2.7.1.178, 2.7.1.45 | OOA_RS08045 | -
L-ribulose-phosphate 4-epimerase | L-Ribulose 5-phosphate ⇌ D-xylulose 5-phosphate(2-) | cytoplasm | 5.1.3.4 | OOA_RS15620 | -
ribitol dehydrogenase | NAD+ + D-ribitol ⇌ H+ + NADH + D-ribulose | cytoplasm | 1.1.1.56 | OOA_RS07625 | -

Genes: OOA_RS13085, OOA_RS07515, OOA_RS04120, OOA_RS15625, OOA_RS08045, OOA_RS09710, OOA_RS09715, OOA_RS09720, OOA_RS15620, OOA_RS07625

Subsystem: Pentose and glucuronate interconversions